# Cellular respiration > oxidative phosphorylation > NADH dehydrogenase complex > non-core modules > alpha subcomplex > component NDUFA5

Organism: Pisum sativum
Source: MapMan bin assignment (PLAZA 5.0)

Genes assigned to this bin (3):
- Psat6g098040
- Psat5g299680
- Psat0s1604g0040

Identifier: 2.4.1.4.1.4
Parent bin: Cellular respiration > oxidative phosphorylation > NADH dehydrogenase complex > non-core modules > alpha subcomplex
